MapMan bin: Protein homeostasis (part 2 of 2)
Species: Chenopodium quinoa
Database: MapMan bin assignment (MapMan store resource 546)
Identifier: 19
Child terms with annotated genes: Protein homeostasis > protein quality control (176); Protein homeostasis > ubiquitin-proteasome system (1007); Protein homeostasis > autophagy (81); Protein homeostasis > proteolysis (584); Protein homeostasis > protein storage (43); Protein homeostasis > protein repair (2)

Protein homeostasis > ubiquitin-proteasome system, continued:
aur62001533-ra, aur62041853-ra, aur62030784-ra, aur62019783-ra, aur62041812-ra, aur62037201-ra, aur62036119-ra, aur62016990-ra, aur62008245-ra, aur62032346-ra, aur62001400-ra, aur62026228-ra, aur62008815-ra, aur62024137-ra, aur62034029-ra, aur62015764-ra, aur62015668-ra, aur62017719-ra, aur62018759-ra, aur62028588-ra, aur62033440-ra, aur62008175-ra, aur62013343-ra, aur62010137-ra, aur62040250-ra,
aur62022798-ra, aur62041218-ra, aur62044685-ra, aur62043627-ra, aur62020764-ra, aur62011846-ra, aur62003996-ra, aur62024135-ra, aur62041485-ra, aur62043677-ra, aur62005231-ra, aur62028794-ra, aur62037970-ra, aur62005096-ra, aur62004432-ra, aur62030041-ra, aur62010758-ra, aur62000211-ra, aur62035142-ra, aur62031805-ra, aur62021854-ra, aur62037625-ra, aur62013922-ra, aur62005097-ra, aur62005592-ra,
aur62038269-ra, aur62022149-ra, aur62040018-ra, aur62019042-ra, aur62036152-ra, aur62018450-ra, aur62035640-ra, aur62044099-ra, aur62001630-ra, aur62008342-ra, aur62015337-ra, aur62032795-ra, aur62044332-ra, aur62043801-ra, aur62031490-ra, aur62016774-ra, aur62014252-ra, aur62006191-ra, aur62002661-ra, aur62018835-ra, aur62041781-ra, aur62042748-ra, aur62040335-ra, aur62007316-ra, aur62028585-ra,
aur62019071-ra, aur62038436-ra, aur62040254-ra, aur62037668-ra, aur62025610-ra, aur62023404-ra, aur62011725-ra, aur62003612-ra, aur62017516-ra, aur62040696-ra, aur62034667-ra, aur62030913-ra, aur62004065-ra, aur62005017-ra, aur62021486-ra, aur62011610-ra, aur62020809-ra, aur62004713-ra, aur62017179-ra, aur62014647-ra, aur62040372-ra, aur62020122-ra, aur62002391-ra, aur62011940-ra, aur62018648-ra,
aur62032772-ra, aur62026832-ra, aur62024688-ra, aur62038065-ra, aur62022867-ra, aur62029626-ra, aur62016773-ra, aur62005549-ra, aur62016246-ra, aur62000880-ra, aur62021975-ra, aur62025340-ra, aur62010482-ra, aur62042762-ra, aur62012162-ra, aur62024187-ra, aur62031990-ra, aur62010635-ra, aur62029811-ra, aur62008629-ra, aur62021445-ra, aur62021668-ra, aur62026848-ra, aur62039095-ra, aur62012121-ra,
aur62042565-ra, aur62043523-ra, aur62027175-ra, aur62023321-ra, aur62041167-ra, aur62040966-ra, aur62021154-ra, aur62043665-ra, aur62041397-ra, aur62024693-ra, aur62001472-ra, aur62041030-ra, aur62030090-ra, aur62010787-ra, aur62004133-ra, aur62020813-ra, aur62041213-ra, aur62011063-ra, aur62005152-ra, aur62030306-ra, aur62002980-ra, aur62019122-ra, aur62044412-ra, aur62001466-ra, aur62003910-ra,
aur62003619-ra, aur62004261-ra, aur62027818-ra, aur62003817-ra, aur62029583-ra, aur62041394-ra, aur62009062-ra, aur62043839-ra, aur62021666-ra, aur62000819-ra, aur62009600-ra, aur62033493-ra, aur62031568-ra, aur62012361-ra, aur62023756-ra, aur62029902-ra, aur62014950-ra, aur62017583-ra, aur62005739-ra, aur62018649-ra, aur62020599-ra, aur62040420-ra, aur62027984-ra, aur62039966-ra, aur62012681-ra,
aur62043003-ra, aur62018226-ra, aur62003801-ra, aur62001222-ra, aur62016122-ra, aur62020361-ra, aur62036157-ra, aur62030014-ra, aur62043132-ra, aur62001280-ra, aur62016674-ra, aur62029293-ra, aur62012337-ra, aur62043834-ra, aur62009592-ra, aur62004436-ra, aur62021230-ra, aur62020888-ra, aur62021589-ra, aur62032769-ra, aur62004448-ra, aur62032957-ra, aur62021050-ra, aur62003956-ra, aur62041245-ra,
aur62021602-ra, aur62009546-ra, aur62027875-ra, aur62038854-ra, aur62017118-ra, aur62027122-ra, aur62018293-ra, aur62039965-ra, aur62005087-ra, aur62013394-ra, aur62033261-ra, aur62020608-ra, aur62027827-ra, aur62017172-ra, aur62004738-ra, aur62019520-ra, aur62037354-ra, aur62017536-ra, aur62043534-ra, aur62016839-ra, aur62025755-ra, aur62027195-ra, aur62015182-ra, aur62008196-ra, aur62003040-ra,
aur62017165-ra, aur62008427-ra, aur62001298-ra, aur62015861-ra, aur62041504-ra, aur62042195-ra, aur62033709-ra

Protein homeostasis > autophagy (81):
aur62000784-ra, aur62000848-ra, aur62001250-ra, aur62001971-ra, aur62002246-ra, aur62002254-ra, aur62002510-ra, aur62003473-ra, aur62003615-ra, aur62003616-ra, aur62003832-ra, aur62004372-ra, aur62004484-ra, aur62004571-ra, aur62004772-ra, aur62005127-ra, aur62005184-ra, aur62005396-ra, aur62005944-ra, aur62007501-ra, aur62008068-ra, aur62008147-ra, aur62008597-ra, aur62009882-ra, aur62010645-ra,
aur62010880-ra, aur62011444-ra, aur62011733-ra, aur62011889-ra, aur62012064-ra, aur62012309-ra, aur62012715-ra, aur62014058-ra, aur62015457-ra, aur62015466-ra, aur62015639-ra, aur62015788-ra, aur62016617-ra, aur62016618-ra, aur62017287-ra, aur62017782-ra, aur62017926-ra, aur62017927-ra, aur62018590-ra, aur62020428-ra, aur62020829-ra, aur62021323-ra, aur62021393-ra, aur62021940-ra, aur62022080-ra,
aur62022581-ra, aur62022684-ra, aur62022948-ra, aur62023469-ra, aur62023683-ra, aur62024325-ra, aur62024566-ra, aur62024729-ra, aur62024730-ra, aur62025371-ra, aur62025776-ra, aur62028120-ra, aur62028380-ra, aur62028390-ra, aur62028645-ra, aur62028729-ra, aur62028910-ra, aur62029232-ra, aur62031177-ra, aur62031662-ra, aur62032548-ra, aur62033181-ra, aur62033240-ra, aur62036593-ra, aur62037479-ra,
aur62037480-ra, aur62038920-ra, aur62038995-ra, aur62039769-ra, aur62039955-ra, aur62043662-ra

Protein homeostasis > proteolysis (584):
aur62016354-ra aur62006273-ra aur62022883-ra aur62020757-ra aur62027896-ra aur62010638-ra aur62013918-ra aur62030103-ra aur62034501-ra aur62044483-ra aur62028783-ra aur62029111-ra aur62044481-ra aur62018844-ra aur62029414-ra aur62022294-ra aur62013647-ra aur62004501-ra aur62032526-ra aur62018841-ra aur62010425-ra aur62044147-ra aur62004147-ra aur62041963-ra aur62020184-ra
aur62028852-ra aur62044107-ra aur62021490-ra aur62002919-ra aur62037601-ra aur62006252-ra aur62039652-ra aur62013994-ra aur62003427-ra aur62023656-ra aur62032225-ra aur62000561-ra aur62010685-ra aur62000783-ra aur62013881-ra aur62031186-ra aur62011340-ra aur62023452-ra aur62005785-ra aur62026554-ra aur62024175-ra aur62016050-ra aur62007162-ra aur62020265-ra aur62013998-ra
aur62008905-ra aur62038069-ra aur62013186-ra aur62037044-ra aur62010266-ra aur62023207-ra aur62005781-ra aur62006254-ra aur62013247-ra aur62025913-ra aur62029107-ra aur62025380-ra aur62026551-ra aur62017458-ra aur62039430-ra aur62011911-ra aur62044170-ra aur62036796-ra aur62034345-ra aur62037524-ra aur62006748-ra aur62010056-ra aur62040189-ra aur62010522-ra aur62013399-ra
aur62007090-ra aur62008466-ra aur62031209-ra aur62028741-ra aur62000399-ra aur62020052-ra aur62009234-ra aur62042952-ra aur62008163-ra aur62041666-ra aur62044108-ra aur62011204-ra aur62023016-ra aur62009392-ra aur62031024-ra aur62002957-ra aur62023364-ra aur62035287-ra aur62038210-ra aur62043778-ra aur62028933-ra aur62021356-ra aur62023598-ra aur62034005-ra aur62034617-ra
aur62021531-ra aur62009951-ra aur62013685-ra aur62005343-ra aur62036655-ra aur62026853-ra aur62022040-ra aur62036871-ra aur62044167-ra aur62027872-ra aur62004414-ra aur62009330-ra aur62011802-ra aur62015131-ra aur62044113-ra aur62036746-ra aur62018794-ra aur62032773-ra aur62030101-ra aur62006919-ra aur62022081-ra aur62032567-ra aur62003860-ra aur62033002-ra aur62036188-ra
aur62031021-ra aur62009187-ra aur62005346-ra aur62012120-ra aur62012737-ra aur62037671-ra aur62033258-ra aur62031188-ra aur62022362-ra aur62018882-ra aur62003698-ra aur62035100-ra aur62011909-ra aur62021627-ra aur62022351-ra aur62038203-ra aur62029642-ra aur62018272-ra aur62032642-ra aur62040607-ra aur62006579-ra aur62018357-ra aur62000477-ra aur62003955-ra aur62031416-ra
aur62030898-ra aur62010727-ra aur62023074-ra aur62023855-ra aur62026034-ra aur62012808-ra aur62030105-ra aur62031782-ra aur62034543-ra aur62039172-ra aur62043492-ra aur62009544-ra aur62044169-ra aur62043042-ra aur62038278-ra aur62017375-ra aur62029198-ra aur62043386-ra aur62023190-ra aur62000233-ra aur62038209-ra aur62034068-ra aur62039816-ra aur62031185-ra aur62025436-ra
aur62016489-ra aur62016181-ra aur62040752-ra aur62019730-ra aur62018186-ra aur62006819-ra aur62025369-ra aur62032222-ra aur62009110-ra aur62033005-ra aur62037685-ra aur62000913-ra aur62033379-ra aur62041959-ra aur62004277-ra aur62026782-ra aur62019163-ra aur62000250-ra aur62021514-ra aur62020123-ra aur62028777-ra aur62021351-ra aur62044484-ra aur62014000-ra aur62008803-ra
aur62013904-ra aur62006886-ra aur62037157-ra aur62020264-ra aur62025251-ra aur62032883-ra aur62006817-ra aur62016790-ra aur62006755-ra aur62012755-ra aur62030305-ra aur62005344-ra aur62013992-ra aur62006281-ra aur62004185-ra aur62035047-ra aur62006789-ra aur62016076-ra aur62036714-ra aur62010702-ra aur62024285-ra aur62028778-ra aur62008006-ra aur62036912-ra aur62032770-ra
aur62003967-ra aur62038195-ra aur62001945-ra aur62044530-ra aur62038784-ra aur62017197-ra aur62026552-ra aur62000537-ra aur62041126-ra aur62010525-ra aur62021845-ra aur62030948-ra aur62032910-ra aur62037737-ra aur62043779-ra aur62044110-ra aur62016796-ra aur62043463-ra aur62032494-ra aur62036212-ra aur62031023-ra aur62032473-ra aur62034399-ra aur62014535-ra aur62023100-ra
aur62005606-ra aur62006912-ra aur62006584-ra aur62003758-ra aur62020065-ra aur62042365-ra aur62009133-ra aur62031805-ra aur62040281-ra aur62033380-ra aur62023434-ra aur62005406-ra aur62014850-ra aur62041637-ra aur62007165-ra aur62009732-ra aur62024218-ra aur62034891-ra aur62020758-ra aur62027889-ra aur62008968-ra aur62033210-ra aur62028501-ra aur62037928-ra aur62040312-ra
aur62036189-ra aur62034768-ra aur62014327-ra aur62018371-ra aur62014089-ra aur62039925-ra aur62008742-ra aur62019403-ra aur62024444-ra aur62021846-ra aur62007976-ra aur62028493-ra aur62000565-ra aur62006914-ra aur62028780-ra aur62024123-ra aur62033459-ra aur62011910-ra aur62016016-ra aur62038657-ra aur62036016-ra aur62001774-ra aur62004680-ra aur62026689-ra aur62009754-ra
aur62043514-ra aur62028382-ra aur62009907-ra aur62016706-ra aur62001461-ra aur62044112-ra aur62005777-ra aur62005185-ra aur62027106-ra aur62018867-ra aur62018287-ra aur62031193-ra aur62001655-ra aur62000297-ra aur62027320-ra aur62034086-ra aur62002333-ra aur62032978-ra aur62017744-ra aur62042787-ra aur62039911-ra aur62016720-ra aur62007947-ra aur62018046-ra aur62005782-ra
aur62044115-ra aur62009516-ra aur62009101-ra aur62005348-ra aur62039121-ra aur62034256-ra aur62030175-ra aur62032224-ra aur62044168-ra aur62002536-ra aur62022620-ra aur62006144-ra aur62027624-ra aur62011077-ra aur62024766-ra aur62013997-ra aur62017591-ra aur62037455-ra aur62005780-ra aur62028929-ra aur62042697-ra aur62017370-ra aur62009189-ra aur62014269-ra aur62016099-ra
aur62037103-ra aur62034772-ra aur62027055-ra aur62035268-ra aur62011002-ra aur62014447-ra aur62030104-ra aur62038406-ra aur62028495-ra aur62031370-ra aur62007412-ra aur62040431-ra aur62026635-ra aur62033265-ra aur62024648-ra aur62005428-ra aur62006595-ra aur62032156-ra aur62005150-ra aur62043482-ra aur62030292-ra aur62034542-ra aur62036295-ra aur62034754-ra aur62028502-ra
aur62006643-ra aur62038240-ra aur62007130-ra aur62043457-ra aur62023237-ra aur62043049-ra aur62003154-ra aur62038089-ra aur62012250-ra aur62018006-ra aur62013791-ra aur62021128-ra aur62007762-ra aur62021289-ra aur62021285-ra aur62038206-ra aur62028776-ra aur62023885-ra aur62013854-ra aur62010724-ra aur62016248-ra aur62023985-ra aur62022079-ra aur62013493-ra aur62024286-ra
aur62029112-ra aur62017183-ra aur62018047-ra aur62027095-ra aur62031854-ra aur62041374-ra aur62028785-ra aur62021903-ra aur62035833-ra aur62035278-ra aur62044172-ra aur62044368-ra aur62000821-ra aur62043048-ra aur62036891-ra aur62015009-ra yp_009380155.1 aur62005559-ra aur62008262-ra aur62008263-ra aur62012458-ra aur62023029-ra aur62010981-ra aur62006913-ra aur62000237-ra
aur62028371-ra aur62001684-ra aur62020098-ra aur62031582-ra aur62038550-ra aur62030099-ra aur62027475-ra aur62033884-ra aur62021026-ra aur62003700-ra aur62005342-ra aur62035265-ra aur62027679-ra aur62032300-ra aur62028491-ra aur62014066-ra aur62039970-ra aur62043329-ra aur62028784-ra aur62021918-ra aur62006068-ra aur62026784-ra aur62014943-ra aur62002039-ra aur62021221-ra
aur62019344-ra aur62032976-ra aur62005204-ra aur62001419-ra aur62009755-ra aur62011356-ra aur62015965-ra aur62033269-ra aur62043016-ra aur62002909-ra aur62029109-ra aur62019953-ra aur62013283-ra aur62030937-ra aur62005895-ra aur62037115-ra aur62016946-ra aur62044114-ra aur62019035-ra aur62044109-ra aur62011535-ra aur62023680-ra aur62028781-ra aur62020572-ra aur62004278-ra
aur62004201-ra aur62023253-ra aur62002715-ra aur62035166-ra aur62008196-ra aur62031022-ra aur62007207-ra aur62007511-ra aur62029380-ra aur62025255-ra aur62001251-ra aur62013495-ra aur62037053-ra aur62027956-ra aur62018538-ra aur62012882-ra aur62001458-ra aur62008261-ra aur62021256-ra aur62038070-ra aur62040716-ra aur62024043-ra aur62017045-ra aur62010184-ra aur62009201-ra
aur62009909-ra aur62006249-ra aur62014001-ra aur62042305-ra aur62044517-ra aur62044171-ra aur62007467-ra aur62039431-ra aur62019067-ra aur62043359-ra aur62019686-ra aur62016488-ra aur62029108-ra aur62028381-ra aur62027955-ra aur62017822-ra aur62013048-ra aur62005347-ra aur62007654-ra aur62040903-ra aur62013996-ra aur62018008-ra aur62009520-ra aur62014764-ra aur62042997-ra
aur62039971-ra aur62043182-ra aur62001249-ra aur62016490-ra aur62000392-ra aur62000476-ra aur62035559-ra aur62009519-ra aur62039154-ra aur62017704-ra aur62020879-ra aur62021847-ra aur62021171-ra aur62005703-ra aur62043233-ra aur62033851-ra aur62044111-ra aur62040621-ra aur62044482-ra aur62043056-ra aur62003185-ra aur62021515-ra aur62022605-ra aur62031184-ra aur62004729-ra
aur62012807-ra aur62005776-ra aur62003926-ra aur62006090-ra aur62013708-ra aur62003511-ra aur62002514-ra aur62010686-ra aur62016080-ra aur62005521-ra aur62028782-ra aur62030106-ra aur62038268-ra aur62043333-ra aur62010432-ra aur62017281-ra aur62004399-ra aur62018273-ra aur62000442-ra aur62032226-ra aur62000765-ra aur62019049-ra aur62041677-ra aur62029113-ra aur62005058-ra
aur62037736-ra aur62013993-ra aur62031684-ra aur62043330-ra aur62021344-ra aur62033857-ra aur62009562-ra aur62001758-ra aur62013720-ra

Protein homeostasis > protein storage (43):
aur62001843-ra, aur62001857-ra, aur62002139-ra, aur62002239-ra, aur62002332-ra, aur62003182-ra, aur62006442-ra, aur62006523-ra, aur62009632-ra, aur62009651-ra, aur62009652-ra, aur62011869-ra, aur62011873-ra, aur62015451-ra, aur62015569-ra, aur62015570-ra, aur62015662-ra, aur62015663-ra, aur62020540-ra, aur62021375-ra, aur62021376-ra, aur62022235-ra, aur62023856-ra, aur62024712-ra, aur62024716-ra,
aur62025011-ra, aur62028564-ra, aur62028591-ra, aur62029795-ra, aur62031949-ra, aur62032023-ra, aur62032318-ra, aur62033291-ra, aur62033292-ra, aur62033293-ra, aur62033519-ra, aur62033661-ra, aur62034727-ra, aur62035970-ra, aur62035973-ra, aur62040540-ra, aur62041372-ra, aur62043970-ra

Protein homeostasis > protein repair (2):
- aur62001231-ra
- aur62022089-ra
